L-phenylalanine biosynthesis in Luteipulveratus mongoliensis

Class: Amino-acid biosynthesis. Proteins placed by automatic annotation (unreviewed entries).

Sub-pathway: phenylpyruvate from prephenate
Step 1 of 1: prephenate dehydratase (EC 4.2.1.51). Genes: pheA (VV02_25755, A0A0K1JPH3)
  prephenate + H(+) = 3-phenylpyruvate + CO2 + H2O [RHEA:21648]
